Organism: Oropetium thomaeum
Source: MapMan bin assignment (PLAZA 5.0)

Genes assigned to this bin (4):
Ot_Chr3_g12599, Ot_Chr4_g24601, Ot_Chr6_g01954, Ot_Chr7_gn37974

MapMan bin: Carbohydrate metabolism > nucleotide sugar biosynthesis > UDP-L-arabinose biosynthesis > UDP-L-arabinose mutase
Identifier: 3.13.7.3
Parent bin: Carbohydrate metabolism > nucleotide sugar biosynthesis > UDP-L-arabinose biosynthesis
